Pathway: Riboflavin metabolism - Arsenicicoccus sp. oral taxon 190
KEGG pathway ars00740
Organism: Arsenicicoccus sp. oral taxon 190 (Prokaryotes > Bacteria > Actinomycetota > Arsenicicoccus)
The steps and any description are KEGG's general ones. This genome's genes are matched to them by orthology.
Class: Metabolism > Metabolism of cofactors and vitamins

[Riboflavin biosynthesis, plants and bacteria, GTP => riboflavin/FMN/FAD (module M00125, partly present)]
1) GTP => 2,5-Diamino-6-(5-phospho-D-ribosylamino)pyrimidin-4(3H)-one. GTP + 4 H2O <=> Formate + 2,5-Diamino-6-(5-phospho-D-ribosylamino)pyrimidin-4(3H)-one + 2 Orthophosphate (R00425, EC 3.5.4.25). Catalysed by 3,4-dihydroxy 2-butanone 4-phosphate synthase / GTP cyclohydrolase II: ADJ73_13025.
2) 2,5-Diamino-6-(5-phospho-D-ribosylamino)pyrimidin-4(3H)-one => 5-Amino-6-(5'-phosphoribosylamino)uracil. 2,5-Diamino-6-(5-phospho-D-ribosylamino)pyrimidin-4(3H)-one + H2O <=> 5-Amino-6-(5'-phosphoribosylamino)uracil + Ammonia (R03459, EC 3.5.4.26). Catalysed by diaminohydroxyphosphoribosylaminopyrimidine deaminase / 5-amino-6-(5-phosphoribosylamino)uracil reductase: ADJ73_13020.
3) 5-Amino-6-(5'-phosphoribosylamino)uracil => 5-Amino-6-(5'-phospho-D-ribitylamino)uracil. 5-Amino-6-(5'-phospho-D-ribitylamino)uracil + NADP+ <=> 5-Amino-6-(5'-phosphoribosylamino)uracil + NADPH + H+ (R03458, EC 1.1.1.193). Catalysed by diaminohydroxyphosphoribosylaminopyrimidine deaminase / 5-amino-6-(5-phosphoribosylamino)uracil reductase: ADJ73_13020.
4) 5-Amino-6-(5'-phospho-D-ribitylamino)uracil => 5-Amino-6-(1-D-ribitylamino)uracil. Reaction R07280. No gene is listed for this step.
5) New starting compound: D-Ribulose 5-phosphate => L-3,4-Dihydroxybutan-2-one 4-phosphate. D-Ribulose 5-phosphate <=> L-3,4-Dihydroxybutan-2-one 4-phosphate + Formate (R07281, EC 4.1.99.12). Catalysed by 3,4-dihydroxy 2-butanone 4-phosphate synthase / GTP cyclohydrolase II: ADJ73_13025.
6) 5-Amino-6-(1-D-ribitylamino)uracil + L-3,4-Dihydroxybutan-2-one 4-phosphate => 6,7-Dimethyl-8-(D-ribityl)lumazine. 5-Amino-6-(1-D-ribitylamino)uracil + L-3,4-Dihydroxybutan-2-one 4-phosphate <=> 6,7-Dimethyl-8-(D-ribityl)lumazine + 2 H2O + Orthophosphate (R04457, EC 2.5.1.78). Catalysed by 6,7-dimethyl-8-ribityllumazine synthase: ADJ73_13030.
7) 6,7-Dimethyl-8-(D-ribityl)lumazine => Riboflavin. 2 6,7-Dimethyl-8-(D-ribityl)lumazine <=> Riboflavin + 5-Amino-6-(1-D-ribitylamino)uracil (R00066, EC 2.5.1.9). Catalysed by riboflavin synthase: ADJ73_04255.
8) Riboflavin => FMN. ATP + Riboflavin <=> ADP + FMN (R00549, EC 2.7.1.26). Catalysed by riboflavin kinase / FMN adenylyltransferase: ADJ73_10115.
9) FMN => FAD. ATP + FMN <=> Diphosphate + FAD (R00161, EC 2.7.7.2). Catalysed by riboflavin kinase / FMN adenylyltransferase: ADJ73_10115.

[Further reactions]
FMN => Reduced FMN. Reduced FMN + NADP+ <=> FMN + NADPH + H+ (R05706, EC 1.5.1.38). Catalysed by FMN reductase: ADJ73_14235.
Prenol => Dimethylallyl phosphate. Prenol + ATP <=> Dimethylallyl phosphate + ADP (R12897, EC 2.7.1.-). Catalysed by hydroxyethylthiazole kinase: ADJ73_01835.
